Organism: Aquilegia oxysepala
Source: MapMan bin assignment (PLAZA 5.0)

Genes assigned to this bin (1):
- Aqoxy1G04250

MapMan bin: Protein modification > glycosylation > N-linked glycosylation > complex N-glycan maturation > N-acetylglucosaminyltransferase (GnT-II)
Identifier: 18.1.1.6.6
Parent bin: Protein modification > glycosylation > N-linked glycosylation > complex N-glycan maturation
